Organism: Streptococcus oralis subsp. oralis. Proteins placed by automatic annotation (unreviewed entries).

Sub-pathway: D-glyceraldehyde 3-phosphate and glycerone phosphate from D-tagatose 6-phosphate
Step 1 of 2: tagatose-6-phosphate kinase (EC 2.7.1.144). Genes: lacC (B7712_06270, A0A1X1GQ78), B7712_04030 (A0A1X1I5X0)
  D-tagatofuranose 6-phosphate + ATP = D-tagatofuranose 1,6-bisphosphate + ADP + H(+) [RHEA:12420]
Step 2 of 2: tagatose-bisphosphate aldolase (EC 4.1.2.40). Genes: lacD (B7712_01835, A0A1X1GU05), lacD (B7712_06275, A0A1X1ICE4)
  D-tagatofuranose 1,6-bisphosphate = D-glyceraldehyde 3-phosphate + dihydroxyacetone phosphate [RHEA:22948]

Pathway: D-tagatose 6-phosphate degradation (carbohydrate metabolism) in Streptococcus oralis subsp. oralis.
